MapMan bin: Carbohydrate metabolism > nucleotide sugar biosynthesis > GDP-D-mannose biosynthesis > GDP-D-mannose pyrophosphorylase activator (KONJAC)
Species: Miscanthus sinensis
Database: MapMan bin assignment (PLAZA 5.0)
Identifier: 3.13.1.2
Parent bin: Carbohydrate metabolism > nucleotide sugar biosynthesis > GDP-D-mannose biosynthesis

Genes assigned to this bin (2):
- Misin01G442400
- Misin02G425700
